Pathway: Arachidonic acid metabolism - Roseateles amylovorans
KEGG pathway roi00590
Organism: Roseateles amylovorans (Prokaryotes > Bacteria > Betaproteobacteria > Roseateles)
The steps and any description are KEGG's general ones. This genome's genes are matched to them by orthology.
Only part of this genome's gene assignments is listed here.
Class: Metabolism > Lipid metabolism

Reactions:
* Phosphatidylcholine <=> Arachidonate. Phosphatidylcholine + H2O <=> 1-Acyl-sn-glycero-3-phosphocholine + Arachidonate (R01317, EC 3.1.1.4). Catalysed by phospholipase A1/A2: N4261_01765.
